Pathway: Biosynthesis of various plant secondary metabolites - Agreia sp. COWG
KEGG pathway agx00999
Organism: Agreia sp. COWG (Prokaryotes > Bacteria > Actinomycetota > Agreia)
Derived from the reference map by orthology, which does not show that the pathway is active here.
Class: Metabolism > Biosynthesis of other secondary metabolites

## Reactions
  L-Methionine => S-Adenosyl-L-methionine. Orthophosphate + Diphosphate + S-Adenosyl-L-methionine <=> ATP + L-Methionine + H2O (R00177, EC 2.5.1.6). Catalysed by S-adenosylmethionine synthetase: metK (AGREI_1572).
  cis-beta-D-Glucosyl-2-hydroxycinnamate => cis-2-Hydroxycinnamate. cis-beta-D-Glucosyl-2-hydroxycinnamate + H2O <=> cis-2-Hydroxycinnamate + D-Glucose (R04998, EC 3.2.1.21). Catalysed by beta-glucosidase: bglA (AGREI_0260), AGREI_2096, AGREI_2189.
